Pathway: D-Amino acid metabolism - Lactococcus allomyrinae
KEGG pathway lact00470
Organism: Lactococcus allomyrinae (Prokaryotes > Bacteria > Bacilli > Lactococcus)
The steps and any description are KEGG's general ones. This genome's genes are matched to them by orthology.
Class: Metabolism > Metabolism of other amino acids

## Reactions
- L-Alanine <=> D-Alanine (R00401, EC 5.1.1.1). Catalysed by alanine racemase: D7I46_05440.
- D-Alanine => D-Alanyl-D-alanine. ATP + 2 D-Alanine <=> ADP + Orthophosphate + D-Alanyl-D-alanine (R01150, EC 6.3.2.4). Catalysed by D-alanine-D-alanine ligase: D7I46_12185.
- D-Alanine => O-D-Alanyl-poly(ribitol phosphate). ATP + D-Alanine + Poly(ribitol phosphate) <=> AMP + Diphosphate + O-D-Alanyl-poly(ribitol phosphate) (R02718, EC 6.1.1.13). Catalysed by D-alanine--poly(phosphoribitol) ligase subunit 1: dltA (D7I46_04180); D-alanine--poly(phosphoribitol) ligase subunit 2: dltC (D7I46_04170).
- L-Aspartate <=> D-Aspartate (R00491, EC 5.1.1.13). Catalysed by aspartate racemase: D7I46_09755.
- D-Glutamine => D-Glutamate. D-Glutamine + H2O <=> D-Glutamate + Ammonia (R01579, EC 3.5.1.2). Catalysed by phosphoribosylformylglycinamidine synthase subunit PurQ / glutaminase: purQ (D7I46_02255).
- D-Glutamate => UDP-N-acetylmuramoyl-L-alanyl-D-glutamate. ATP + UDP-N-acetylmuramoyl-L-alanine + D-Glutamate <=> ADP + Orthophosphate + UDP-N-acetylmuramoyl-L-alanyl-D-glutamate (R02783, EC 6.3.2.9). Catalysed by UDP-N-acetylmuramoylalanine--D-glutamate ligase: D7I46_05795.
- L-Glutamate <=> D-Glutamate (R00260, EC 5.1.1.3). Catalysed by glutamate racemase: racE (D7I46_04305).
- meso-2,6-Diaminoheptanedioate => L-Lysine. meso-2,6-Diaminoheptanedioate <=> L-Lysine + CO2 (R00451, EC 4.1.1.20). Catalysed by diaminopimelate decarboxylase: D7I46_04320.
